# RNA biosynthesis > DNA-dependent RNA polymerase (Pol) complexes > Pol I-V shared regulatory components > subunit 6

Organism: Sorghum bicolor
Source: MapMan bin assignment (PLAZA 5.0)

Genes assigned to this bin (2):
- LOC8059770 (DNA-directed RNA polymerases II, IV and V subunit 6A)
- LOC110431821 (DNA-directed RNA polymerases II, IV and V subunit 6A-like)

Identifier: 15.1.6.4
Parent bin: RNA biosynthesis > DNA-dependent RNA polymerase (Pol) complexes > Pol I-V shared regulatory components
